EMBL GEMs Kordia jejudonensis SSK3 3: Lysine metabolism
Organism: Kordia jejudonensis SSK3 3
16 reactions and 10 genes.
The model file names no subsystems; reactions are grouped by the subsystem or pathway that their identifiers have in BiGG, VMH, KEGG or MetaCyc, so a group may be only a fragment of its pathway.

1. Lysine oxygenase (LYSMO), EC 1.13.12.2
   L-Lysine + O2 -> CO2 + H+ + H2O + 5-Aminopentanamide  (cytosol)
   Genes: WP_046758895.1

2. APENTAMAH, EC 3.5.1.30
   H2O + 5-Aminopentanamide -> 5-Aminopentanoate + Ammonia  (cytosol)
   Genes: WP_046757810.1

3. 5-aminopentanoate:2-oxoglutarate aminotransferase (APTNAT), EC 2.6.1.48
   2-Oxoglutarate + 5-Aminopentanoate <-> L-Glutamate + 5-Oxopentanoate  (cytosol)

4. 2 aminoadipate transaminase (AATA), EC 2.6.1.39
   L-Glutamate + 2 Oxoadipate <-> 2-Oxoglutarate + L 2 Aminoadipate  (cytosol)

5. Glutarate-semialdehyde:NAD+ oxidoreductase (OXPTNDH), EC 1.2.1.20
   H2O + NAD+ + 5-Oxopentanoate -> 2 H+ + NADH + Glutarate  (cytosol)
   Genes: WP_046755685.1 or WP_046755934.1 or WP_046757547.1

6. Glutaryl-CoA synthetase (GLCOAS), EC 6.2.1.6
   ATP + CoA + Glutarate -> ADP + Phosphate + Glutaryl-CoA  (cytosol)
   Genes: WP_046756795.1

7. Glutaryl-CoA dehydrogenase (citosol) (GLUTCOADHc), EC 1.3.99.7
   FAD + H+ + Glutaryl-CoA -> Crotonoyl-CoA + CO2 + FADH2  (cytosol)
   Genes: WP_046755091.1

8. Lysine racemase (LYSRC), EC 5.1.1.9
   L-Lysine <-> D-Lysine  (cytosol)

9. D Lysinepyruvate aminotransferase (DLYSPYRAT)
   Pyruvate + D-Lysine <-> D-Alanine + 6-Amino-2-oxohexanoate  (cytosol)

10. PPD2CSPp spontaneous cyclization reaction (AOXHEXCYCL)
   6-Amino-2-oxohexanoate <-> H2O + Delta1-Piperideine-2-carboxylate  (cytosol)

11. L PipecolateNADP 2 oxidoreductase (1PPDCRc), EC 1.5.1.21
   H+ + NADPH + Delta1-Piperideine-2-carboxylate -> NADP+ + L-Pipecolate  (cytosol)

12. L Pipecolateoxygen 1 6 oxidoreductase (LPCOXc), EC 1.5.3.7
   O2 + L-Pipecolate -> H+ + Hydrogen peroxide + 2,3,4,5-Tetrahydropyridine-2-carboxylate  (cytosol)

13. AAPSAS (AADSACYCL), EC 1.2.1.31, 1.4.1.18
   H+ + H2O + 2,3,4,5-Tetrahydropyridine-2-carboxylate <-> L 2 Aminoadipate 6 semialdehyde  (cytosol)

14. L-aminoadipate-semialdehyde dehydrogenase (NADH) (AASAD3), EC 1.2.1.31
   H2O + NAD+ + L 2 Aminoadipate 6 semialdehyde -> 2 H+ + NADH + L 2 Aminoadipate  (cytosol)
   Genes: WP_046755018.1

15. 2 Oxoadipatelipoamde 2 oxidoreductase decarboxylating and acceptor succinylating (OXOADLR), EC 1.2.4.2
   H+ + 2 Oxoadipate + Lipoamide -> CO2 + S-Glutaryldihydrolipoamide  (cytosol)
   Genes: WP_046756441.1

16. Glutaryl CoAdihydrolipoamide S succinyltransferase (GLCOASYNT), EC 2.3.1.61
   CoA + S-Glutaryldihydrolipoamide -> Dihydrolipoamide + Glutaryl-CoA  (cytosol)
   Genes: WP_046756442.1

Genes: WP_046755018.1, WP_046757810.1, WP_046756795.1, WP_046756442.1, WP_046755091.1, WP_046758895.1, WP_046756441.1, WP_046755685.1, WP_046755934.1, WP_046757547.1